ethanol degradation I

Organism: Zea mays Tzi8
Source: MaizeGDB_E2P2_Tzi8 E2P2 pathway table (computationally predicted pathway/genome database)

Steps:
1. ethanol + NAD+ <=> acetaldehyde + NADH + H+ (EC 1.1.1.1; ALCOHOL-DEHYDROG-RXN)
   enzyme: alcohol dehydrogenase, encoded by Zm00042ab007290, Zm00042ab007310, Zm00042ab027110, Zm00042ab027120, Zm00042ab058160, Zm00042ab173890, Zm00042ab193080, Zm00042ab269680
2. acetaldehyde + coenzyme A + NAD+ <=> acetyl-CoA + NADH + H+ (EC 1.2.1.10; ACETALD-DEHYDROG-RXN)
   no enzyme is linked to this step in the database

Genes (8): Zm00042ab007290, Zm00042ab007310, Zm00042ab027110, Zm00042ab027120, Zm00042ab058160, Zm00042ab173890, Zm00042ab193080, Zm00042ab269680

Identifier: ETOH-ACETYLCOA-ANA-PWY
Synonyms: acetyl-CoA biosynthesis (from alcohol)
Pathway class: Ethanol Degradation
Evidence in the reference record: experimental

Summary (from the reference record of this pathway):
Notes on this pathway in Arabidopsis,: The existence of this pathway remains uncertain. Organisms can use ethanol as a carbon source. Ethanol is oxidized to acetate through acetaldehyde by alcohol dehydrogenase (ADH) and acetaldehyde dehydrogenase (ALDH) [PMID 15215500]. From our literature searches, it is unclear whether acetaldehyde is converted into acetate, acetyl-CoA, both or neither, and we have failed to find reports of enzymes able to catalyze those activities in Arabidopsis, therefore, until additional evidence becomes available, this pathway will remain 'computational'. Note that both ethanol and acetaldehyde have deleterious effects on Arabidopsis growth [PMID 15215500, 15215505].
